EMBL GEMs Lentibacillus halodurans CGMCC 1 3702: Methylglyoxal Metabolism
Organism: Lentibacillus halodurans CGMCC 1 3702
4 reactions and 6 genes.
The model file names no subsystems; reactions are grouped by the subsystem or pathway that their identifiers have in BiGG, VMH, KEGG or MetaCyc, so a group may be only a fragment of its pathway.

1. Methylglyoxal synthase, EC 4.2.3.3
   Dihydroxyacetone phosphate → Methylglyoxal + Phosphate  (cytosol)
   Genes: WP_090232612.1 or WP_090237802.1 (can also be spontaneous)

2. Aldose reductase (methylglyoxal), EC 1.1.1.-
   H+ + Methylglyoxal + NADPH → Acetol + NADP+  (cytosol)
   Genes: WP_090236591.1

3. Lactoylglutathione lyase, EC 4.4.1.5
   Reduced glutathione + Methylglyoxal → (R)-S-Lactoylglutathione  (cytosol)
   Genes: WP_090239981.1 or WP_090240173.1

4. Hydroxyacylglutathione hydrolase, EC 3.1.2.6
   H2O + (R)-S-Lactoylglutathione → Reduced glutathione + H+ + D-Lactate  (cytosol)
   Genes: WP_090232216.1